A KEGG organism pathway
Organism: Streptomyces sp. NL15-2K (Prokaryotes > Bacteria > Actinomycetota > Streptomyces)
Genes are placed on KEGG's reference pathway by orthology. The organism may not use every step.

Reactions
* Phosphoenolpyruvate <=> 3-Phosphonopyruvate (R00661, EC 5.4.2.9). Catalysed by phosphoenolpyruvate phosphomutase: Q4V64_24610.
* Demethylphosphinothricin => N-Acetyldemethylphosphinothricin. Demethylphosphinothricin + Acetyl-CoA <=> N-Acetyldemethylphosphinothricin + CoA (R08871, EC 2.3.1.183). Catalysed by phosphinothricin acetyltransferase: Q4V64_21590, Q4V64_53470.
* L-Phosphinothricin => N-Acetylphosphinothricin. Acetyl-CoA + L-Phosphinothricin <=> CoA + N-Acetylphosphinothricin (R08938, EC 2.3.1.183). Catalysed by phosphinothricin acetyltransferase: Q4V64_21590, Q4V64_53470.
* 2-Aminoethylphosphonate => (2-Amino-1-hydroxyethyl)phosphonate. 2-Aminoethylphosphonate + 2-Oxoglutarate + Oxygen <=> (2-Amino-1-hydroxyethyl)phosphonate + Succinate + CO2 (R10724, EC 1.14.11.46). Catalysed by 2-aminoethylphosphonate dioxygenase: Q4V64_21655.

Compounds on the reference map, across all species
Pyruvate; Acetate; Glycine; Formate; Phosphoenolpyruvate; Acetaldehyde; D-Ribose 5-phosphate; D-Ribose 1,5-bisphosphate; Methane; 3-Phosphonopyruvate; Phosphonoacetaldehyde; 2-Aminoethylphosphonate; L-Phosphinothricin; 2-Amino-3-phosphonopropanoate; CMP-2-aminoethylphosphonate; CMP-N-trimethyl-2-aminoethylphosphonate; Diacylglyceryl-2-aminoethylphosphonate; Diacylglyceryl-N-trimethyl-2-aminoethylphosphonate; Lipophosphonoglycan; (2-Amino-1-hydroxyethyl)phosphonate; N-Monomethyl-2-aminoethylphosphonate; N-Dimethyl-2-aminoethylphosphonate; Ceramide 2-aminoethylphosphonate; Phosphonoacetate; Ciliatocholate; 1-Carboxyvinyl carboxyphosphonate; 3-(Hydrohydroxyphosphoryl)pyruvate; 2-Hydroxyethylphosphonate; Hydroxymethylphosphonate; Phosphonoformate; Bialaphos; N-Trimethyl-2-aminoethylphosphonate; Rhizocticin B; 2-Oxo-4-phosphonobutanoate; FR 900098; Formylphosphonate; Rhizocticin A; Phosphonoformyl-CMP; 2-Phosphinomethylmalate; Deamino-alpha-keto-demethylphosphinothricin; N-Acetyldemethylphosphinothricin; N-Acetyldemethylphosphinothricin tripeptide; N-Acetylbialaphos; N-Acetylphosphinothricin; Rhizocticin C; Rhizocticin D; Demethylphosphinothricin; Methylphosphonate; alpha-D-Ribose 1-methylphosphonate 5-triphosphate; alpha-D-Ribose 1-methylphosphonate 5-phosphate; alpha-D-Ribose 1,2-cyclic phosphate 5-phosphate; D-Ribose 2,5-bisphosphate; 3-Phosphinomethylmalate; 2-Acetamidoethylphosphonate; N-Ethylacetamide; (R)-2-(Phosphonomethyl)malate; (1R)-(2-Amino-1-hydroxyethyl)phosphonate

Name of this pathway: Phosphonate and phosphinate metabolism - Streptomyces sp. NL15-2K
KEGG pathway kbu00440
Class: Metabolism > Metabolism of other amino acids

Natural products containing carbon-phosphorous bonds, so-called C-P compounds, are derivatives of phosphonate and phosphinate with substitution of alkyl group for hydrogen of phosphorus-hydrogen bonds. C-P compounds have been found in many organisms, but only protists and bacteria, mostly Actinobacteria, have biosynthetic capacity. A common reaction in the biosynthetic pathway is C-P bond forming reaction from phosphoenolpyruvate (PEP) to phosphonopyruvate (PnPy) catalyzed by PEP phosphomutase. 2-Aminoethylphosphonate (AEP) is the most abundant C-P compound in the natural world. AEP derivatives include phosphonoprotein, phosphonoglycan, and phosphonolipid. Other known C-P compounds are bioactive substances used in medicine (antibiotics) and agriculture (herbicide) such as fosfomycin, FR-33289, rhizocticin, and bialaphos.

Related pathways
* Glycolysis / Gluconeogenesis; Pentose phosphate pathway; Glycine, serine and threonine metabolism
